Organism: Avicennia marina
Source: MapMan bin assignment (PLAZA 5.0)

Genes assigned to this bin (4):
MSTRG.12500, MSTRG.18378, MSTRG.1090, MSTRG.8179

MapMan bin: Lipid metabolism > phytosterol biosynthesis > phytosterol glycosylation > UDP-glucose:sterol glucosyltransferase
Identifier: 5.5.3.1
Parent bin: Lipid metabolism > phytosterol biosynthesis > phytosterol glycosylation
